RNA processing > ribonuclease activities > RNA-dependent RNase P complex > component RPP29/POP4
Musa acuminata, MapMan bin assignment (PLAZA 5.0)

Identifier: 16.6.3.4
Parent bin: RNA processing > ribonuclease activities > RNA-dependent RNase P complex

Genes assigned to this bin (1):
- Ma04_g19190
